Purine nucleoside salvage in Tumebacillus permanentifrigoris

Class: Purine metabolism. Proteins placed by automatic annotation (unreviewed entries).

Member: purine-nucleoside phosphorylase (EC 2.4.2.1). Genes: C7459_103110 (A0A316DG79)
  a purine D-ribonucleoside + phosphate = a purine nucleobase + alpha-D-ribose 1-phosphate [RHEA:19805]
Member: purine-nucleoside phosphorylase (EC 2.4.2.1). Genes: C7459_105277 (A0A316DBX1)
  a purine 2'-deoxy-D-ribonucleoside + phosphate = a purine nucleobase + 2-deoxy-alpha-D-ribose 1-phosphate [RHEA:36431]
